Organism: Marinomonas ushuaiensis DSM 15871. Proteins placed by automatic annotation (unreviewed entries).

Sub-pathway: CO(2) and NH(3) from urea (urease route)
Step 1 of 1: urease (EC 3.5.1.5). Genes: ureA (MUS1_04495, X7E1Z8), ureB (MUS1_04500, X7E2J7), ureC (MUS1_04505, X7E4J7)
  urea + 2 H2O + H(+) = hydrogencarbonate + 2 NH4(+) [RHEA:20557]

Pathway: urea degradation (nitrogen metabolism) in Marinomonas ushuaiensis DSM 15871.
